# Photosynthesis > photophosphorylation > linear electron flow

Organism: Zea mays
Source: MapMan bin assignment (MapMan store resource 537)

Photosynthesis > photophosphorylation > linear electron flow > ferredoxin electron carrier activities (12):
- LOC100284745 (ferredoxin)
- LOC100281226 (ferredoxin-6)
- LOC100283643 (ferredoxin-3)
- LOC103653165 (ferredoxin)
- LOC103628935 (ferredoxin 5)
- LOC541612 (Ferredoxin-6, chloroplastic)
- LOC101027099 (ferredoxin 1)
- LOC541619 (ferredoxin 2)
- LOC100191704 (Ferredoxin-3 chloroplastic)
- LOC103625981 (ferredoxin C 2, chloroplastic)
- LOC100382495 (putative ferredoxin-4 chloroplastic)
- LOC542276 (ferredoxin 3)

Photosynthesis > photophosphorylation > linear electron flow > ferredoxin-NADP reductase (FNR) activity (8):
Zm00001d003199, LOC100192599, LOC100281300, LOC542558, LOC541626, LOC103655474, LOC100282643, LOC103650613

Identifier: 1.1.5
Parent bin: Photosynthesis > photophosphorylation
Child terms with annotated genes: Photosynthesis > photophosphorylation > linear electron flow > ferredoxin electron carrier activities (12); Photosynthesis > photophosphorylation > linear electron flow > ferredoxin-NADP reductase (FNR) activity (8)
